# Chromatin organisation > post-translational histone modification > histone acetylation > NuA4 histone acetyltransferase complex > module shared with NuA4/SWR1 complexes

Organism: Gossypium hirsutum
Source: MapMan bin assignment (PLAZA 5.0)

Chromatin organisation > post-translational histone modification > histone acetylation > NuA4 histone acetyltransferase complex > module shared with NuA4/SWR1 complexes > component ARP4 (2):
Gohir.A13G215300, Gohir.D13G219000

Chromatin organisation > post-translational histone modification > histone acetylation > NuA4 histone acetyltransferase complex > module shared with NuA4/SWR1 complexes > component YAF9 (4):
Gohir.A11G041800, Gohir.A12G040300, Gohir.D11G045100, Gohir.D12G032000

Chromatin organisation > post-translational histone modification > histone acetylation > NuA4 histone acetyltransferase complex > module shared with NuA4/SWR1 complexes > recruitment factor component SWC4 (2):
- Gohir.A08G120400
- Gohir.D08G141300

Identifier: 12.3.1.1.5
Parent bin: Chromatin organisation > post-translational histone modification > histone acetylation > NuA4 histone acetyltransferase complex
Child terms with annotated genes: Chromatin organisation > post-translational histone modification > histone acetylation > NuA4 histone acetyltransferase complex > module shared with NuA4/SWR1 complexes > component ARP4 (2); Chromatin organisation > post-translational histone modification > histone acetylation > NuA4 histone acetyltransferase complex > module shared with NuA4/SWR1 complexes > component YAF9 (4); Chromatin organisation > post-translational histone modification > histone acetylation > NuA4 histone acetyltransferase complex > module shared with NuA4/SWR1 complexes > recruitment factor component SWC4 (2)
